Organism: Davidia involucrata
Source: MapMan bin assignment (PLAZA 5.0)

Genes assigned to this bin (2):
- Dinv31000
- Dinv31103

MapMan bin: RNA processing > organelle machinery > pre-mRNA splicing > plastidial RNA splicing > splicing factor (HPE1)
Identifier: 16.11.4.1.6
Parent bin: RNA processing > organelle machinery > pre-mRNA splicing > plastidial RNA splicing
